MapMan bin: Photosynthesis > photophosphorylation > photosystem II > PS-II complex > component PsbR
Species: Oryza sativa ssp. japonica
Database: MapMan bin assignment (PLAZA 5.0)
Identifier: 1.1.1.2.8
Parent bin: Photosynthesis > photophosphorylation > photosystem II > PS-II complex

Genes assigned to this bin (3):
- LOC107276047 (photosystem II 10 kDa polypeptide, chloroplastic)
- LOC4342395 (photosystem II 10 kDa polypeptide, chloroplastic)
- LOC4344899 (photosystem II 10 kDa polypeptide, chloroplastic)
